Lactobacillus plantarum subsp. argentoratensis DSM 16365 (Tjmoutinho/Lactobacillus): Histidine metabolism
Organism: Lactiplantibacillus argentoratensis DSM 16365
14 reactions and 14 genes.
The model file names no subsystems; reactions are grouped by the subsystem or pathway that their identifiers have in BiGG, VMH, KEGG or MetaCyc, so a group may be only a fragment of its pathway.

1. 5-Amino-2-oxopentanoate:2-oxoglutarate aminotransferase (rxn02320_c), EC 2.6.1.9
   2-Oxoglutarate + L-histidinol-phosphate <=> L-Glutamate + imidazole acetol-phosphate  (cytosol)
   Genes: 1423831_._3_._peg_._1525

2. N-Formimino-L-glutamate formiminohydrolase (rxn01639_c), EC 3.5.3.8
   L-Glutamate + Formamide => H2O + N-Formimino-L-glutamate  (cytosol)
   Genes: 1423831_._3_._peg_._2982

3. 5-Formiminotetrahydrofolate:L-glutamate N-formiminotransferase (rxn01641_c), EC 2.1.2.5
   L-Glutamate + 5-Formiminotetrahydrofolate <=> Tetrahydrofolate + N-Formimino-L-glutamate  (cytosol)
   Genes: 1423831_._3_._peg_._1098

4. 1-(5-phospho-D-ribosyl)-ATP:diphosphate phospho-alpha-D-ribosyl-transferase (rxn00789_c), EC 2.4.2.17
   ATP + PRPP => PPi + H+ + Phosphoribosyl-ATP  (cytosol)
   Genes: 1423831_._3_._peg_._1534

5. Phosphoribosyl-ATP pyrophosphohydrolase (rxn02834_c), EC 3.6.1.31
   H2O + Phosphoribosyl-ATP => PPi + 2 H+ + Phosphoribosyl-AMP  (cytosol)
   Genes: 1423831_._3_._peg_._1526 and 1423831_._3_._peg_._1527

6. 1-(5-phospho-D-ribosyl)-AMP 1,6-hydrolase (rxn02835_c), EC 3.5.4.19
   H2O + Phosphoribosyl-AMP <=> phosphoribosylformiminoaicar-phosphate  (cytosol)
   Genes: 1423831_._3_._peg_._1526 and 1423831_._3_._peg_._1527

7. N-(5'-Phospho-D-ribosylformimino)-5-amino-1- (5''-phospho-D-ribosyl)-4-imidazolecarboxamide ketol-isomerase (rxn03175_c), EC 5.3.1.16
   H+ + phosphoribosylformiminoaicar-phosphate <=> phosphoribulosylformimino-AICAR-phosphate  (cytosol)
   Genes: 1423831_._3_._peg_._1529

8. Imidazole-glycerol-3-phosphate synthase (rxn03135_c), EC 2.4.2.-, 4.1.3.-, 4.3.2.10
   L-Glutamine + phosphoribulosylformimino-AICAR-phosphate => L-Glutamate + 2 H+ + D-erythro-imidazol-glycerol-phosphate + AICAR  (cytosol)
   Genes: 1423831_._3_._peg_._1528

9. D-erythro-1-(Imidazol-4-yl)glycerol 3-phosphate hydro-lyase (rxn02473_c), EC 4.2.1.19
   D-erythro-imidazol-glycerol-phosphate => H2O + imidazole acetol-phosphate  (cytosol)
   Genes: 1423831_._3_._peg_._1531 or 1423831_._3_._peg_._52

10. L-Histidinol-phosphate phosphohydrolase (rxn02160_c), EC 3.1.3.15
   H2O + L-histidinol-phosphate => Phosphate + L-Histidinol  (cytosol)
   Genes: 1423831_._3_._peg_._1535

11. L-Histidinol:NAD+ oxidoreductase (rxn02159_c), EC 1.1.1.23
   NAD + L-Histidinol <=> NADH + H+ + L-Histidinal  (cytosol)
   Genes: 1423831_._3_._peg_._1532 or 1423831_._3_._peg_._1532

12. L-Histidinal:NAD+ oxidoreductase (rxn00863_c), EC 1.1.1.23
   H2O + NAD + L-Histidinal => NADH + 2 H+ + L-Histidine  (cytosol)
   Genes: 1423831_._3_._peg_._1532 or 1423831_._3_._peg_._1532

13. beta-Alanyl-N(pai)-methyl-L-histidine hydrolase (rxn02353_c), EC 3.4.13.20, 3.4.13.5
   H2O + Anserine <=> beta-Alanine + 1-Methylhistidine  (cytosol)
   Genes: 1423831_._3_._peg_._1580

14. N-Formyl-L-aspartate amidohydrolase (rxn00376_c), EC 3.5.1.15, 3.5.1.8
   H2O + N-Formyl-L-aspartate <=> L-Aspartate + Formate  (cytosol)
   Genes: 1423831_._3_._peg_._519

Genes: 1423831_._3_._peg_._1525, 1423831_._3_._peg_._1534, 1423831_._3_._peg_._1535, 1423831_._3_._peg_._1532, 1423831_._3_._peg_._1526, 1423831_._3_._peg_._1527, 1423831_._3_._peg_._1580, 1423831_._3_._peg_._1529, 1423831_._3_._peg_._519, 1423831_._3_._peg_._1528, 1423831_._3_._peg_._2982, 1423831_._3_._peg_._1531, 1423831_._3_._peg_._52, 1423831_._3_._peg_._1098